Beta-ketoadipate pathway in Acinetobacter calcoaceticus

Class: Aromatic compound metabolism. Proteins placed by automatic annotation (unreviewed entries).

Sub-pathway: 5-oxo-4,5-dihydro-2-furylacetate from catechol
Step 1 of 3: catechol 1,2-dioxygenase (EC 1.13.11.1). Genes: EC844_10912 (A0A4R1Y572)
  catechol + O2 = cis,cis-muconate + 2 H(+) [RHEA:23852]
Step 3 of 3: muconolactone Delta-isomerase (EC 5.3.3.4). Genes: EC844_1177 (A0A4V2R0F1)
  (S)-muconolactone = (4,5-dihydro-5-oxofuran-2-yl)-acetate [RHEA:12348]
